Membrane Lipid Metabolism in Pseudovibrio hongkongensis UST20140214 015B
Subsystem of EMBL GEMs Pseudovibrio hongkongensis UST20140214 015B, a genome-scale metabolic model of Pseudovibrio hongkongensis UST20140214 015B. It holds 50 reactions and 27 genes.
The model file names no subsystems; reactions are grouped by the subsystem or pathway that their identifiers have in BiGG, VMH, KEGG or MetaCyc, so a group may be only a fragment of its pathway.

- Butanoyl-CoA + Flavin adenine dinucleotide oxidized ⇌ Crotonoyl-CoA + Flavin adenine dinucleotide reduced in the cytosol. Acyl-CoA dehydrogenase (butanoyl-CoA) (EC 1.3.99.3), encoded by WP_068310540.1 or WP_068315950.1 or WP_068318125.1 or WP_068318273.1.
- (S)-3-Hydroxybutanoyl-CoA ⇌ Crotonoyl-CoA + H2O in the cytosol. 3-hydroxyacyl-CoA dehydratase (3-hydroxybutanoyl-CoA) (EC 4.2.1.55), encoded by WP_068311028.1 or WP_068312068.1 or WP_068312999.1 or WP_068313030.1 or WP_068316160.1.
- Flavin adenine dinucleotide oxidized + Hexanoyl-CoA (n-C6:0CoA) ⇌ Flavin adenine dinucleotide reduced + Trans-Hex-2-enoyl-CoA in the cytosol. Acyl-CoA dehydrogenase (hexanoyl-CoA) (EC 1.3.99.3), encoded by WP_068310540.1 or WP_068315950.1 or WP_068318125.1 or WP_068318273.1.
- (S)-3-Hydroxyhexanoyl-CoA ⇌ H2O + Trans-Hex-2-enoyl-CoA in the cytosol. 3-hydroxyacyl-CoA dehydratase (3-hydroxyhexanoyl-CoA) (EC 4.2.1.74), encoded by WP_068311028.1 or WP_068312068.1 or WP_068313030.1 or WP_068316160.1.
- Flavin adenine dinucleotide oxidized + Octanoyl-CoA (n-C8:0CoA) ⇌ Flavin adenine dinucleotide reduced + Trans-Oct-2-enoyl-CoA in the cytosol. Acyl-CoA dehydrogenase (octanoyl-CoA) (EC 1.3.99.3), encoded by WP_068310540.1 or WP_068315950.1 or WP_068318125.1 or WP_068318273.1.
- (S)-3-Hydroxyoctanoyl-CoA ⇌ H2O + Trans-Oct-2-enoyl-CoA in the cytosol. 3-hydroxyacyl-CoA dehydratase (3-hydroxyoctanoyl-CoA) (EC 4.2.1.74), encoded by WP_068311028.1 or WP_068312068.1 or WP_068313030.1 or WP_068316160.1.
- Dodecanoyl-CoA (n-C12:0CoA) + Flavin adenine dinucleotide oxidized → Trans-Dodec-2-enoyl-CoA + Flavin adenine dinucleotide reduced in the cytosol. Acyl-CoA dehydrogenase (dodecanoyl-CoA) (EC 1.3.99.3), encoded by WP_068310540.1 or WP_068315950.1 or WP_068318125.1 or WP_068318273.1.
- (S)-3-Hydroxydodecanoyl-CoA ⇌ Trans-Dodec-2-enoyl-CoA + H2O in the cytosol. 3-hydroxyacyl-CoA dehydratase (3-hydroxydodecanoyl-CoA) (EC 4.2.1.74), encoded by WP_068311028.1 or WP_068312068.1 or WP_068313030.1 or WP_068316160.1.
- Flavin adenine dinucleotide oxidized + Tetradecanoyl-CoA (n-C14:0CoA) ⇌ Flavin adenine dinucleotide reduced + Trans-Tetradec-2-enoyl-CoA in the cytosol. Acyl-CoA dehydrogenase (tetradecanoyl-CoA) (EC 1.3.99.3), encoded by WP_068310540.1 or WP_068315950.1 or WP_068318125.1 or WP_068318273.1.
- Tetradecenoyl-CoA (n-C14:1CoA) ⇌ Trans-Tetradec-2-enoyl-CoA in the cytosol. 3-cis-2-trans-enoyl-CoA isomerase (EC 5.3.3.8), encoded by WP_068312068.1 or WP_068313030.1 or WP_068316160.1 or WP_082733987.1.
- (S)-3-Hydroxytetradecanoyl-CoA ⇌ H2O + Trans-Tetradec-2-enoyl-CoA in the cytosol. 3-hydroxyacyl-CoA dehydratase (3-hydroxytetradecanoyl-CoA) (EC 4.2.1.74), encoded by WP_068311028.1 or WP_068312068.1 or WP_068313030.1 or WP_068316160.1.
- Flavin adenine dinucleotide oxidized + Stearoyl-CoA (n-C18:0CoA) ⇌ Flavin adenine dinucleotide reduced + Trans-Octadec-2-enoyl-CoA in the cytosol. Acyl-CoA dehydrogenase (octadecanoyl-CoA), encoded by WP_068310540.1 or WP_068315950.1 or WP_068318125.1 or WP_068318273.1.
- Octadecenoyl-CoA (n-C18:1CoA) ⇌ Trans-Octadec-2-enoyl-CoA in the cytosol. 3-cis-2-trans-enoyl-CoA isomerase (EC 5.3.3.8), encoded by WP_068312068.1 or WP_068313030.1 or WP_068316160.1 or WP_082733987.1.
- (S)-3-Hydroxyoctadecanoyl-CoA ⇌ H2O + Trans-Octadec-2-enoyl-CoA in the cytosol. 3-hydroxyacyl-CoA dehydratase (3-hydroxyoctadecanoyl-CoA) (EC 4.2.1.134), encoded by WP_068312068.1 or WP_068313030.1 or WP_068316160.1.
- Hexadecenoyl-CoA (n-C16:1CoA) ⇌ Trans-Hexadec-2-enoyl-CoA in the cytosol. 3-cis-2-trans-enoyl-CoA isomerase (EC 5.3.3.8), encoded by WP_068312068.1 or WP_068313030.1 or WP_068316160.1 or WP_082733987.1.
- Flavin adenine dinucleotide oxidized + Palmitoyl-CoA (n-C16:0CoA) ⇌ Flavin adenine dinucleotide reduced + Trans-Hexadec-2-enoyl-CoA in the cytosol. Acyl-CoA dehydrogenase (hexadecanoyl-CoA) (EC 1.3.99.3), encoded by WP_068310540.1 or WP_068315950.1 or WP_068318125.1 or WP_068318273.1.
- (S)-3-Hydroxyhexadecanoyl-CoA ⇌ H2O + Trans-Hexadec-2-enoyl-CoA in the cytosol. 3-hydroxyacyl-CoA dehydratase (3-hydroxyhexadecanoyl-CoA) (EC 4.2.1.74), encoded by WP_068311028.1 or WP_068312068.1 or WP_068313030.1 or WP_068316160.1.
- 2 Acetyl-CoA ⇌ Acetoacetyl-CoA + Coenzyme A in the cytosol. Acetyl-CoA C-acetyltransferase (EC 2.3.1.9), encoded by WP_068310685.1 or WP_068311930.1 or WP_068312971.1 or WP_068318128.1.
- Acetoacetyl-CoA + H+ + Nicotinamide adenine dinucleotide - reduced ⇌ (S)-3-Hydroxybutanoyl-CoA + Nicotinamide adenine dinucleotide in the cytosol. 3-hydroxyacyl-CoA dehydrogenase (acetoacetyl-CoA) (EC 1.1.1.35), encoded by WP_068310796.1 or WP_068313030.1.
- (S)-3-Hydroxybutanoyl-CoA + Nicotinamide adenine dinucleotide → Acetoacetyl-CoA + H+ + Nicotinamide adenine dinucleotide - reduced in the cytosol. 3-hydroxyacyl-CoA dehydrogenase (acetoacetyl-CoA) (EC 1.1.1.35), encoded by WP_068312999.1 or WP_068313030.1 or WP_068317049.1 or WP_082733987.1.
- Acetyl-CoA + Butanoyl-CoA ⇌ 3-Oxohexanoyl-CoA + Coenzyme A in the cytosol. Acetyl-CoA C-acyltransferase (butanoyl-CoA) (r) (EC 2.3.1.9), encoded by WP_068310685.1 or WP_068318128.1.
- 3-Oxohexanoyl-CoA + H+ + Nicotinamide adenine dinucleotide - reduced ⇌ (S)-3-Hydroxyhexanoyl-CoA + Nicotinamide adenine dinucleotide in the cytosol. 3-hydroxyacyl-CoA dehydrogenase (3-oxohexanoyl-CoA) (EC 1.1.1.35), encoded by WP_068310796.1 or WP_068313030.1.
- (S)-3-Hydroxyhexanoyl-CoA + Nicotinamide adenine dinucleotide → 3-Oxohexanoyl-CoA + H+ + Nicotinamide adenine dinucleotide - reduced in the cytosol. 3-hydroxyacyl-CoA dehydrogenase (3-oxohexanoyl-CoA) (EC 1.1.1.35), encoded by WP_068313030.1 or WP_068317049.1 or WP_082733987.1.
- Acetyl-CoA + Hexanoyl-CoA (n-C6:0CoA) ⇌ 3-Oxooctanoyl-CoA + Coenzyme A in the cytosol. Acetyl-CoA C-acyltransferase (hexanoyl-CoA) (r) (EC 2.3.1.9), encoded by WP_068318128.1.
- 3-Oxooctanoyl-CoA + H+ + Nicotinamide adenine dinucleotide - reduced ⇌ (S)-3-Hydroxyoctanoyl-CoA + Nicotinamide adenine dinucleotide in the cytosol. 3-hydroxyacyl-CoA dehydrogenase (3-oxooctanoyl-CoA) (EC 1.1.1.35), encoded by WP_068310796.1 or WP_068313030.1.
- (S)-3-Hydroxyoctanoyl-CoA + Nicotinamide adenine dinucleotide → 3-Oxooctanoyl-CoA + H+ + Nicotinamide adenine dinucleotide - reduced in the cytosol. 3-hydroxyacyl-CoA dehydrogenase (3-oxooctanoyl-CoA) (EC 1.1.1.35), encoded by WP_068313030.1 or WP_068317049.1 or WP_082733987.1.
- Acetyl-CoA + Octanoyl-CoA (n-C8:0CoA) ⇌ 3-Oxodecanoyl-CoA + Coenzyme A in the cytosol. Acetyl-CoA C-acyltransferase (octanoyl-CoA) (r) (EC 2.3.1.9), encoded by WP_068318128.1.
- 3-Oxodecanoyl-CoA + H+ + Nicotinamide adenine dinucleotide - reduced ⇌ (S)-3-Hydroxydecanoyl-CoA + Nicotinamide adenine dinucleotide in the cytosol. 3-hydroxyacyl-CoA dehydrogenase (3-oxodecanoyl-CoA) (EC 1.1.1.35), encoded by WP_068310796.1 or WP_068313030.1.
- (S)-3-Hydroxydecanoyl-CoA ⇌ Trans-Dec-2-enoyl-CoA + H2O in the cytosol. 3-hydroxyacyl-CoA dehydratase (3-hydroxydecanoyl-CoA) (EC 4.2.1.74), encoded by WP_068311028.1 or WP_068312068.1 or WP_068313030.1 or WP_068316160.1.
- Decanoyl-CoA (n-C10:0CoA) + Flavin adenine dinucleotide oxidized ⇌ Trans-Dec-2-enoyl-CoA + Flavin adenine dinucleotide reduced in the cytosol. Acyl-CoA dehydrogenase (decanoyl-CoA) (EC 1.3.99.3), encoded by WP_068310540.1 or WP_068315950.1 or WP_068318125.1 or WP_068318273.1.
- (S)-3-Hydroxydecanoyl-CoA + Nicotinamide adenine dinucleotide → 3-Oxodecanoyl-CoA + H+ + Nicotinamide adenine dinucleotide - reduced in the cytosol. 3-hydroxyacyl-CoA dehydrogenase (3-oxodecanoyl-CoA) (EC 1.1.1.35), encoded by WP_068313030.1 or WP_068317049.1 or WP_082733987.1.
- 3-Oxododecanoyl-CoA + Coenzyme A → Acetyl-CoA + Decanoyl-CoA (n-C10:0CoA) in the cytosol. Acetyl-CoA C-acyltransferase (decanoyl-CoA) (r) (EC 2.3.1.9), encoded by WP_068318128.1.
- Acetyl-CoA + Dodecanoyl-CoA (n-C12:0CoA) ⇌ 3-Oxotetradecanoyl-CoA + Coenzyme A in the cytosol. Acetyl-CoA C-acyltransferase (dodecanoyl-CoA) (r) (EC 2.3.1.9), encoded by WP_068318128.1.
- 3-Oxotetradecanoyl-CoA + H+ + Nicotinamide adenine dinucleotide - reduced ⇌ (S)-3-Hydroxytetradecanoyl-CoA + Nicotinamide adenine dinucleotide in the cytosol. 3-hydroxyacyl-CoA dehydrogenase (3-oxotetradecanoyl-CoA) (EC 1.1.1.35), encoded by WP_068310796.1 or WP_068313030.1.
- (S)-3-Hydroxytetradecanoyl-CoA + Nicotinamide adenine dinucleotide → 3-Oxotetradecanoyl-CoA + H+ + Nicotinamide adenine dinucleotide - reduced in the cytosol. 3-hydroxyacyl-CoA dehydrogenase (3-oxotetradecanoyl-CoA) (EC 1.1.1.35), encoded by WP_068313030.1 or WP_068317049.1 or WP_082733987.1.
- Acetyl-CoA + Tetradecanoyl-CoA (n-C14:0CoA) ⇌ 3-Oxohexadecanoyl-CoA + Coenzyme A in the cytosol. Acetyl-CoA C-acyltransferase (tetradecanoyl-CoA) (r) (EC 2.3.1.9), encoded by WP_068318128.1.
- 3-Oxohexadecanoyl-CoA + H+ + Nicotinamide adenine dinucleotide - reduced ⇌ (S)-3-Hydroxyhexadecanoyl-CoA + Nicotinamide adenine dinucleotide in the cytosol. 3-hydroxyacyl-CoA dehydrogenase (3-oxohexadecanoyl-CoA) (EC 1.1.1.35), encoded by WP_068310796.1 or WP_068313030.1.
- (S)-3-Hydroxyhexadecanoyl-CoA + Nicotinamide adenine dinucleotide → 3-Oxohexadecanoyl-CoA + H+ + Nicotinamide adenine dinucleotide - reduced in the cytosol. 3-hydroxyacyl-CoA dehydrogenase (3-oxohexadecanoyl-CoA) (EC 1.1.1.35), encoded by WP_068313030.1 or WP_068317049.1 or WP_082733987.1.
- 3-Oxooctadecanoyl-CoA + Coenzyme A ⇌ Acetyl-CoA + Palmitoyl-CoA (n-C16:0CoA) in the cytosol. Acetyl-CoA acyltransferase (hexadecanoyl-CoA), (r), encoded by WP_068318128.1.
- Acetyl-CoA + ATP + Bicarbonate → ADP + H+ + Malonyl-CoA + Phosphate in the cytosol. Acetyl-CoA carboxylase (EC 6.4.1.2), encoded by WP_068310580.1 and WP_068310933.1 and WP_068316065.1 and WP_068316067.1.
- Acyl carrier protein + Malonyl-CoA ⇌ Coenzyme A + Malonyl-[acyl-carrier protein] in the cytosol. Malonyl-CoA-ACP transacylase (EC 2.3.1.86), encoded by WP_068312380.1 or (WP_068312376.1 and WP_068312380.1).
- Acetyl-ACP + H+ + Malonyl-[acyl-carrier protein] → Acyl carrier protein + Acetoacetyl-ACP + CO2 in the cytosol. Beta-ketoacyl-ACP synthase (EC 2.3.1.86), encoded by WP_068310892.1 or WP_068312373.1 or WP_068314478.1 or WP_068316019.1.
- Acyl carrier protein + Acetyl-CoA ⇌ Acetyl-ACP + Coenzyme A in the cytosol. Acetyl-CoA ACP transacylase (EC 2.3.1.86), encoded by WP_068310892.1 or WP_068312373.1 or WP_068314478.1 or WP_068316019.1 or (WP_068312376.1 and WP_068316019.1).
- Acetyl-CoA + H+ + Malonyl-[acyl-carrier protein] → Acetoacetyl-ACP + CO2 + Coenzyme A in the cytosol. Beta-ketoacyl-ACP synthase (2) (EC 2.3.1.180), encoded by WP_068312373.1 or WP_068316019.1.
- Dodecanoyl-ACP (n-C12:0ACP) + 2 H+ + Malonyl-[acyl-carrier protein] + Nicotinamide adenine dinucleotide phosphate - reduced → (R)-3-Hydroxytetradecanoyl-[acyl-carrier protein] + Acyl carrier protein + CO2 + Nicotinamide adenine dinucleotide phosphate in the cytosol. 3-hydroxy-myristoyl-ACP synthesis, encoded by (WP_068310892.1 and WP_068312378.1) or (WP_068312373.1 and WP_068312378.1).
- H+ + Malonyl-[acyl-carrier protein] → Acetyl-ACP + CO2 in the cytosol. Malonyl-ACP decarboxylase (EC 4.1.1.87), encoded by WP_068310892.1 or WP_068312373.1 or WP_068314478.1 or WP_068316019.1.
- 3-Oxododecanoyl-CoA + H+ + Nicotinamide adenine dinucleotide - reduced ⇌ (S)-3-Hydroxydodecanoyl-CoA + Nicotinamide adenine dinucleotide in the cytosol. 3-hydroxyacyl-CoA dehydrogenase (3-oxododecanoyl-CoA) (EC 1.1.1.35), encoded by WP_068310796.1 or WP_068313030.1.
- (S)-3-Hydroxydodecanoyl-CoA + Nicotinamide adenine dinucleotide → 3-Oxododecanoyl-CoA + H+ + Nicotinamide adenine dinucleotide - reduced in the cytosol. 3-hydroxyacyl-CoA dehydrogenase (3-oxododecanoyl-CoA) (EC 1.1.1.35), encoded by WP_068313030.1 or WP_068317049.1 or WP_082733987.1.
- 3-Oxooctadecanoyl-CoA + H+ + Nicotinamide adenine dinucleotide - reduced ⇌ (S)-3-Hydroxyoctadecanoyl-CoA + Nicotinamide adenine dinucleotide in the cytosol. 3-hydroxyacyl-CoA dehydrogenase (3-oxooctadecanoyl-CoA), peroxisomal (EC 1.1.1.35), encoded by WP_068310796.1 or WP_068313030.1.
- (S)-3-Hydroxyoctadecanoyl-CoA + Nicotinamide adenine dinucleotide → 3-Oxooctadecanoyl-CoA + H+ + Nicotinamide adenine dinucleotide - reduced in the cytosol. 3-hydroxyacyl-CoA dehydrogenase (3-oxooctadecanoyl-CoA) (EC 1.1.1.35), encoded by WP_068313030.1 or WP_082733987.1.

Genes: WP_068310685.1, WP_068311930.1, WP_068312971.1, WP_068318128.1, WP_068310580.1, WP_068310933.1, WP_068316065.1, WP_068316067.1, WP_068310540.1, WP_068315950.1, WP_068318125.1, WP_068318273.1, WP_068310892.1, WP_068312373.1, WP_068314478.1, WP_068316019.1, WP_068312376.1, WP_068312068.1, WP_068313030.1, WP_068316160.1, WP_082733987.1, WP_068311028.1, WP_068312999.1, WP_068310796.1, WP_068317049.1, WP_068312378.1, WP_068312380.1